Alpha-ribazole biosynthesis in Mycolicibacterium celeriflavum

Class: Nucleoside biosynthesis. Proteins placed by automatic annotation (unreviewed entries).

Sub-pathway: alpha-ribazole from 5,6-dimethylbenzimidazole
Step 1 of 2: nicotinate-nucleotide--dimethylbenzimidazole phosphoribosyltransferase (EC 2.4.2.21). Genes: cobT (MCEL_03970, A0A7I7RC36)
  5,6-dimethylbenzimidazole + nicotinate beta-D-ribonucleotide = alpha-ribazole 5'-phosphate + nicotinate + H(+) [RHEA:11196]
